# Secondary metabolism > phenolics > flavonoid biosynthesis > aurones

Organism: Panicum hallii
Source: MapMan bin assignment (PLAZA 5.0)

Secondary metabolism > phenolics > flavonoid biosynthesis > aurones > aureusidin synthase (9):
Pahal.5G128250, Pahal.5G143000, Pahal.6G059800, Pahal.6G059900, Pahal.6G060200, Pahal.6G060300, Pahal.6G060400, Pahal.7G294200, Pahal.7G297400

Identifier: 9.2.2.8
Parent bin: Secondary metabolism > phenolics > flavonoid biosynthesis
Child terms with annotated genes: Secondary metabolism > phenolics > flavonoid biosynthesis > aurones > aureusidin synthase (9)
